Lipid IV(A) biosynthesis in Victivallis vadensis

Class: Glycolipid biosynthesis. Proteins placed by automatic annotation (unreviewed entries).

Sub-pathway: lipid IV(A) from (3R)-3-hydroxytetradecanoyl-[acyl-carrier-protein] and UDP-N-acetyl-alpha-D-glucosamine
Step 2 of 6: UDP-3-O-acyl-N-acetylglucosamine deacetylase (EC 3.5.1.108). Genes: lpxC (C8D82_10284, A0A2U1BA28)
  a UDP-3-O-[(3R)-3-hydroxyacyl]-N-acetyl-alpha-D-glucosamine + H2O = a UDP-3-O-[(3R)-3-hydroxyacyl]-alpha-D-glucosamine + acetate [RHEA:67816]
Step 6 of 6: tetraacyldisaccharide 4'-kinase (EC 2.7.1.130). Genes: lpxK (C8D82_1209, A0A2U1AT26)
  a lipid A disaccharide + ATP = a lipid IVA + ADP + H(+) [RHEA:67840]
